# Selenocompound metabolism - Tribolium castaneum (red flour beetle)
KEGG pathway tca00450
Organism: Tribolium castaneum (red flour beetle) (Eukaryotes > Animals > Insects > Coleoptera)
Derived from the reference map by orthology, which does not show that the pathway is active here.
Class: Metabolism > Metabolism of other amino acids

## Reactions
Hydrogen selenide => Selenophosphoric acid. ATP + Hydrogen selenide + H2O <=> AMP + Selenophosphoric acid + Orthophosphate (R03595, EC 2.7.9.3). Catalysed by selenide, water dikinase: Sps1 (657112).
Selenate => Adenylyl selenate. ATP + Selenate <=> Diphosphate + Adenylyl selenate (R04929, EC 2.7.7.4). Catalysed by 3'-phosphoadenosine 5'-phosphosulfate synthase: Papss (659138).
Se-Methyl-L-selenocysteine => Methaneselenol. Se-Methyl-L-selenocysteine + H2O <=> Pyruvate + Ammonia + Methaneselenol (R09366, EC 4.4.1.1, 4.4.1.13). Catalysed by kynurenine---oxoglutarate transaminase / cysteine-S-conjugate beta-lyase / glutamine---phenylpyruvate transaminase: 656125, Kyat (655252); cystathionine gamma-lyase: Cth (661175).
Se-Methyl-L-selenocysteine => Methylselenopyruvate. Se-Methyl-L-selenocysteine + 4-Methylthio-2-oxobutanoic acid <=> Methylselenopyruvate + L-Methionine (R09373, EC 2.6.1.-). Catalysed by kynurenine---oxoglutarate transaminase / cysteine-S-conjugate beta-lyase / glutamine---phenylpyruvate transaminase: 656125, Kyat.
L-Selenocystathionine => Selenohomocysteine. L-Selenocystathionine + H2O <=> Selenohomocysteine + Ammonia + Pyruvate (R04941, EC 4.4.1.13). Catalysed by kynurenine---oxoglutarate transaminase / cysteine-S-conjugate beta-lyase / glutamine---phenylpyruvate transaminase: 656125, Kyat.
L-Selenomethionine => Methaneselenol. L-Selenomethionine + H2O <=> Methaneselenol + Ammonia + 2-Oxobutanoate (R04770, EC 4.4.1.1). Catalysed by cystathionine gamma-lyase: Cth.
L-Selenomethionine => Selenomethionyl-tRNA(Met). ATP + L-Selenomethionine + tRNA(Met) <=> AMP + Diphosphate + Selenomethionyl-tRNA(Met) (R04773, EC 6.1.1.10). Catalysed by methionyl-tRNA synthetase: MetRS (657661), MetRS-m (660255).
Selenite => Hydrogen selenide. Hydrogen selenide + 3 NADP+ + 3 H2O <=> Selenite + 3 NADPH + 5 H+ (R03596, EC 1.8.1.9). Catalysed by thioredoxin reductase (NADPH): Trxr1 (656062), 658116.
Methylselenic acid => Methaneselenol. 2 NADPH + 2 H+ + Methylselenic acid <=> 2 NADP+ + 2 H2O + Methaneselenol (R09372, EC 1.8.1.9). Catalysed by thioredoxin reductase (NADPH): Trxr1, 658116.
